A KEGG organism pathway
Organism: Streptomyces huasconensis (Prokaryotes > Bacteria > Actinomycetota > Streptomyces)
Genes are placed on KEGG's reference pathway by orthology. The organism may not use every step.

[Reaction sequence 1]
1. Pyruvate => (S)-2-Acetolactate. (S)-2-Acetolactate + CO2 <=> 2 Pyruvate (R00226, EC 2.2.1.6). Catalysed by acetolactate synthase I/II/III large subunit: J2N69_26265, J2N69_12570; acetolactate synthase I/III small subunit: ilvN (J2N69_26270).
2. (S)-2-Acetolactate <=> 3-Hydroxy-3-methyl-2-oxobutanoic acid (R05071, EC 1.1.1.86). Catalysed by ketol-acid reductoisomerase: ilvC (J2N69_26275).
3. 3-Hydroxy-3-methyl-2-oxobutanoic acid <=> (R)-2,3-Dihydroxy-3-methylbutanoate. (R)-2,3-Dihydroxy-3-methylbutanoate + NADP+ <=> 3-Hydroxy-3-methyl-2-oxobutanoic acid + NADPH + H+ (R04440, EC 1.1.1.86). Catalysed by ketol-acid reductoisomerase: ilvC.
* Alternative to steps 2-3: (S)-2-Acetolactate => (R)-2,3-Dihydroxy-3-methylbutanoate. (R)-2,3-Dihydroxy-3-methylbutanoate + NADP+ <=> (S)-2-Acetolactate + NADPH + H+ (R04439, EC 1.1.1.86). Catalysed by ketol-acid reductoisomerase: ilvC.
4. (R)-2,3-Dihydroxy-3-methylbutanoate => 3-Methyl-2-oxobutanoic acid. (R)-2,3-Dihydroxy-3-methylbutanoate <=> 3-Methyl-2-oxobutanoic acid + H2O (R04441, EC 4.2.1.9). Catalysed by dihydroxy-acid dehydratase: ilvD (J2N69_20970).
5. 3-Methyl-2-oxobutanoic acid => L-Valine. L-Valine + 2-Oxoglutarate <=> 3-Methyl-2-oxobutanoic acid + L-Glutamate (R01214, EC 2.6.1.42). Catalysed by branched-chain amino acid aminotransferase: J2N69_26350, J2N69_05760.
6. New starting compound: 2-Oxobutanoate => (S)-2-Aceto-2-hydroxybutanoate. Pyruvate + 2-Oxobutanoate <=> (S)-2-Aceto-2-hydroxybutanoate + CO2 (R08648, EC 2.2.1.6). Catalysed by acetolactate synthase I/II/III large subunit: J2N69_26265, J2N69_12570; acetolactate synthase I/III small subunit: ilvN.
7. (S)-2-Aceto-2-hydroxybutanoate <=> (R)-3-Hydroxy-3-methyl-2-oxopentanoate (R05069, EC 1.1.1.86). Catalysed by ketol-acid reductoisomerase: ilvC.
8. (R)-3-Hydroxy-3-methyl-2-oxopentanoate <=> (R)-2,3-Dihydroxy-3-methylpentanoate. (R)-2,3-Dihydroxy-3-methylpentanoate + NADP+ <=> (R)-3-Hydroxy-3-methyl-2-oxopentanoate + NADPH + H+ (R05068, EC 1.1.1.86). Catalysed by ketol-acid reductoisomerase: ilvC.
9. (R)-2,3-Dihydroxy-3-methylpentanoate => (S)-3-Methyl-2-oxopentanoic acid. (R)-2,3-Dihydroxy-3-methylpentanoate <=> (S)-3-Methyl-2-oxopentanoic acid + H2O (R05070, EC 4.2.1.9). Catalysed by dihydroxy-acid dehydratase: ilvD.
10. (S)-3-Methyl-2-oxopentanoic acid => L-Isoleucine. L-Isoleucine + 2-Oxoglutarate <=> (S)-3-Methyl-2-oxopentanoic acid + L-Glutamate (R02199, EC 2.6.1.42). Catalysed by branched-chain amino acid aminotransferase: J2N69_26350, J2N69_05760.

[Reaction sequence 2]
1. 3-Methyl-2-oxobutanoic acid + Acetyl-CoA => alpha-Isopropylmalate. alpha-Isopropylmalate + CoA <=> Acetyl-CoA + 3-Methyl-2-oxobutanoic acid + H2O (R01213, EC 2.3.3.13). Catalysed by 2-isopropylmalate synthase: leuA (J2N69_26015), cimA (J2N69_26465), leuA (J2N69_11490).
2. alpha-Isopropylmalate <=> (2R,3S)-3-Isopropylmalate. alpha-Isopropylmalate <=> 2-Isopropylmaleate + H2O (R03968, EC 4.2.1.33). Catalysed by 3-isopropylmalate/(R)-2-methylmalate dehydratase large subunit: leuC (J2N69_26615); 3-isopropylmalate/(R)-2-methylmalate dehydratase small subunit: leuD (J2N69_26620). Then: (2R,3S)-3-Isopropylmalate <=> 2-Isopropylmaleate + H2O (R04001, EC 4.2.1.33). Catalysed by 3-isopropylmalate/(R)-2-methylmalate dehydratase large subunit: leuC; 3-isopropylmalate/(R)-2-methylmalate dehydratase small subunit: leuD.
3. (2R,3S)-3-Isopropylmalate => 4-Methyl-2-oxopentanoate. (2R,3S)-3-Isopropylmalate + NAD+ <=> (2S)-2-Isopropyl-3-oxosuccinate + NADH + H+ (R04426, EC 1.1.1.85). Catalysed by 3-isopropylmalate dehydrogenase: J2N69_26345. Then: 4-Methyl-2-oxopentanoate + CO2 <=> (2S)-2-Isopropyl-3-oxosuccinate (R01652). Non-enzymatic.

[Reaction sequence 3 (genes listed for only part of it)]
1. Pyruvate => (R)-2-Methylmalate. Reaction R07399. No gene is listed for this step.
2. (R)-2-Methylmalate => 2-Methylmaleate. (R)-2-Methylmalate <=> 2-Methylmaleate + H2O (R03896, EC 4.2.1.35). Catalysed by 3-isopropylmalate/(R)-2-methylmalate dehydratase large subunit: leuC; 3-isopropylmalate/(R)-2-methylmalate dehydratase small subunit: leuD.
3. 2-Methylmaleate => D-erythro-3-Methylmalate. 2-Methylmaleate + H2O <=> D-erythro-3-Methylmalate (R03898, EC 4.2.1.35). Catalysed by 3-isopropylmalate/(R)-2-methylmalate dehydratase large subunit: leuC; 3-isopropylmalate/(R)-2-methylmalate dehydratase small subunit: leuD.
4. D-erythro-3-Methylmalate => 2-Oxobutanoate. 2-Oxobutanoate + CO2 + NADH + H+ <=> D-erythro-3-Methylmalate + NAD+ (R00994, EC 1.1.1.85). Catalysed by 3-isopropylmalate dehydrogenase: J2N69_26345.

[Further reactions]
* L-Threonine => 2-Oxobutanoate. L-Threonine <=> 2-Oxobutanoate + Ammonia (R00996, EC 4.3.1.19). Catalysed by threonine dehydratase: ilvA (J2N69_23350).
* 3-Methyl-2-oxobutanoic acid <=> L-Valine. L-Valine + Pyruvate <=> 3-Methyl-2-oxobutanoic acid + L-Alanine (R01215, EC 2.6.1.66). Catalysed by alanine-synthesizing transaminase: J2N69_30605, J2N69_23475.
* L-Leucine <=> 4-Methyl-2-oxopentanoate. L-Leucine + 2-Oxoglutarate <=> 4-Methyl-2-oxopentanoate + L-Glutamate (R01090, EC 2.6.1.42). Catalysed by branched-chain amino acid aminotransferase: J2N69_26350, J2N69_05760.

The pathway described above: Valine, leucine and isoleucine biosynthesis - Streptomyces huasconensis
KEGG pathway shk00290
Class: Metabolism > Amino acid metabolism

[Modules complete in this genome]
* Valine/isoleucine biosynthesis, pyruvate => valine / 2-oxobutanoate => isoleucine (M00019)
* Isoleucine biosynthesis, threonine => 2-oxobutanoate => isoleucine (M00570)
* Leucine biosynthesis, 2-oxoisovalerate => 2-oxoisocaproate (M00432)
